Organism: Pradoshia eiseniae. Proteins placed by automatic annotation (unreviewed entries).

Sub-pathway: dimethylallyl diphosphate from (2E)-4-hydroxy-3-methylbutenyl diphosphate
Step 1 of 1: 4-hydroxy-3-methylbut-2-enyl diphosphate reductase (EC 1.17.7.4). Genes: ispH (CYL18_00870, A0A2S7N3C0)
  dimethylallyl diphosphate + 2 oxidized [2Fe-2S]-[ferredoxin] + H2O = (2E)-4-hydroxy-3-methylbut-2-enyl diphosphate + 2 reduced [2Fe-2S]-[ferredoxin] + 2 H(+) [RHEA:24825]
  isopentenyl diphosphate + 2 oxidized [2Fe-2S]-[ferredoxin] + H2O = (2E)-4-hydroxy-3-methylbut-2-enyl diphosphate + 2 reduced [2Fe-2S]-[ferredoxin] + 2 H(+) [RHEA:24488]

Pathway: dimethylallyl diphosphate biosynthesis (isoprenoid biosynthesis) in Pradoshia eiseniae.
